Heme biosynthesis in Luteimonas chenhongjianii 100111

Genome GCF_002327105.1 (Gammaproteobacteria); 13 of 14 orthologous groups present.

- GlnS, Glutamyl-tRNA synthetase (COG0008; EC 6.1.1.17): CNR27_RS05875 (WP_096297356.1, 590 aa), CNR27_RS10455 (WP_096298559.1, 305 aa), CNR27_RS13215 (WP_096299465.1, 470 aa)
  tRNA(Glu) + L-glutamate + ATP = L-glutamyl-tRNA(Glu) + AMP + diphosphate
- HemA, Glutamyl-tRNA reductase (COG0373; EC 1.2.1.70): CNR27_RS06060 (WP_096297389.1, 432 aa)
  (S)-4-amino-5-oxopentanoate + tRNA(Glu) + NADP(+) = L-glutamyl-tRNA(Glu) + NADPH + H(+)
- HemL, Glutamate-1-semialdehyde aminotransferase (COG0001; EC 5.4.3.8): CNR27_RS01510 (WP_096296614.1, 431 aa)
  (S)-4-amino-5-oxopentanoate = 5-aminolevulinate
- HemB, Delta-aminolevulinic acid dehydratase (porphobilinogen synthase) (COG0113; EC 4.2.1.24): CNR27_RS04030 (WP_096297046.1, 329 aa)
  2 5-aminolevulinate = porphobilinogen + 2 H2O + H(+)
- HemC, Porphobilinogen deaminase (COG0181; EC 2.5.1.61): CNR27_RS00340 (WP_096296425.1, 303 aa)
  4 porphobilinogen + H2O = hydroxymethylbilane + 4 NH4(+)
- HemD, Uroporphyrinogen-III synthase (COG1587; EC 4.2.1.75): CNR27_RS03280 (WP_096296922.1, 264 aa)
  hydroxymethylbilane = uroporphyrinogen III + H2O
- HemE, Uroporphyrinogen-III decarboxylase (COG0407; EC 4.1.1.37): CNR27_RS13530 (WP_096299565.1, 358 aa)
  uroporphyrinogen III + 4 H(+) = coproporphyrinogen III + 4 CO2
- HemF, Coproporphyrinogen III oxidase, oxygen-dependent (COG0408; EC 1.3.3.3): CNR27_RS04230 (WP_096297075.1, 303 aa)
  coproporphyrinogen III + O2 + 2 H(+) = protoporphyrinogen IX + 2 CO2 + 2 H2O
- HemN, Coproporphyrinogen III oxidase, SAM-dependent (COG0635; EC 1.3.98.3): CNR27_RS05445 (WP_096297280.1, 386 aa)
  coproporphyrinogen III + 2 S-adenosyl-L-methionine = protoporphyrinogen IX + 2 5'-deoxyadenosine + 2 L-methionine + 2 CO2
- FldA, Protoporphyrinogen IX dehydrogenase (menaquionone) (COG0716; EC 1.3.5.3): CNR27_RS03400 (WP_096296941.1, 160 aa)
  protoporphyrinogen IX + 3 a quinone = protoporphyrin IX + 3 a quinol
- HemY, Protoporphyrinogen IX oxidase (COG1232; EC 1.3.3.4): CNR27_RS00240 (WP_096296411.1, 1275 aa)
  protoporphyrinogen IX + 3 O2 = protoporphyrin IX + 3 H2O2
- HemJ, Protoporphyrinogen oxidase HemJ (COG1981; EC 1.3.99.-): CNR27_RS01355 (WP_245815700.1, 173 aa), CNR27_RS07205 (WP_157745303.1, 140 aa), CNR27_RS12115 (WP_096299126.1, 152 aa)
- HemH, Protoheme ferro-lyase (ferrochelatase) (COG0276; EC 4.99.1.1): CNR27_RS01795 (WP_096296665.1, 327 aa)
Not found in this genome: CysG2 (COG1648)
